MapMan bin: Protein homeostasis > proteolysis > cysteine-type peptidase activities > C97-class peptidase (PPPDE)
Species: Micromonas commoda
Database: MapMan bin assignment (PLAZA 5.0)
Identifier: 19.4.1.7
Parent bin: Protein homeostasis > proteolysis > cysteine-type peptidase activities

Genes assigned to this bin (4):
- MCO02G307
- MCO11G711
- MCO12G333
- MCO15G446
